One subsystem of EMBL GEMs Mycobacterium colombiense CECT 3035, a genome-scale metabolic model of Mycobacterium colombiense CECT 3035: 5 reactions and 8 genes.
The model file names no subsystems; reactions are grouped by the subsystem or pathway that their identifiers have in BiGG, VMH, KEGG or MetaCyc, so a group may be only a fragment of its pathway.

1. Methylglyoxal synthase, EC 4.2.3.3
   Dihydroxyacetone phosphate => Methylglyoxal + Phosphate  (cytosol)
   Genes: MCOL_RS06715 [WP_007770596_1] (can also be spontaneous)

2. Aldose reductase (methylglyoxal), EC 1.1.1.-
   H+ + Methylglyoxal + NADPH => Acetol + NADP+  (cytosol)
   Genes: MCOL_RS24585 [WP_007776979_1] or MCOL_RS13400 [WP_040630656_1]

3. D-Lactaldehyde:NAD+ 1-oxidoreductase, EC 1.1.1.79
   H+ + Methylglyoxal + NADH => D-Lactaldehyde + NAD+  (cytosol)

4. Lactoylglutathione lyase, EC 4.4.1.5
   Reduced glutathione + Methylglyoxal => (R)-S-Lactoylglutathione  (cytosol)
   Genes: MCOL_RS00605 [WP_007768119_1] or MCOL_RS11670 [WP_007772050_1]

5. Hydroxyacylglutathione hydrolase, EC 3.1.2.6
   H2O + (R)-S-Lactoylglutathione => Reduced glutathione + H+ + D-Lactate  (cytosol)
   Genes: MCOL_RS00220 [WP_007767931_1] or MCOL_RS05860 [WP_007770338_1] or WP_085977891.1

Genes: MCOL_RS24585, MCOL_RS13400, MCOL_RS00220, MCOL_RS05860, WP_085977891.1, MCOL_RS00605, MCOL_RS11670, MCOL_RS06715

Subsystem: Methylglyoxal Metabolism